# Protein homeostasis > ubiquitin-proteasome system > ubiquitin-fold protein conjugation > RUB/NEDD8 conjugation (neddylation) > ubiquitin-fold protein (RUB)

Organism: Oropetium thomaeum
Source: MapMan bin assignment (PLAZA 5.0)

Genes assigned to this bin (2):
- Ot_Chr2_gn33124
- Ot_Chr2_g15748

Identifier: 19.2.2.3.1
Parent bin: Protein homeostasis > ubiquitin-proteasome system > ubiquitin-fold protein conjugation > RUB/NEDD8 conjugation (neddylation)
